Pentose phosphate pathway in Derxia gummosa DSM 723

Class: Carbohydrate degradation. Proteins placed by automatic annotation (unreviewed entries).

Sub-pathway: D-ribose 5-phosphate from D-ribulose 5-phosphate (non-oxidative stage)
Step 1 of 1: ribose-5-phosphate isomerase (EC 5.3.1.6). Genes: rpiA (A0A8B6X759)
  aldehydo-D-ribose 5-phosphate = D-ribulose 5-phosphate [RHEA:14657]

Sub-pathway: D-glyceraldehyde 3-phosphate and beta-D-fructose 6-phosphate from D-ribose 5-phosphate and D-xylulose 5-phosphate (non-oxidative stage)
Step 2 of 3: transaldolase (EC 2.2.1.2). Genes: tal (A0A8B6X0Y5)
  D-sedoheptulose 7-phosphate + D-glyceraldehyde 3-phosphate = D-erythrose 4-phosphate + beta-D-fructose 6-phosphate [RHEA:17053]

Sub-pathway: D-ribulose 5-phosphate from D-glucose 6-phosphate (oxidative stage)
Step 1 of 3: glucose-6-phosphate dehydrogenase (NADP(+)) (EC 1.1.1.49); glucose-6-phosphate dehydrogenase [NAD(P)(+)] (EC 1.1.1.363). Genes: zwf (A0A8B6X6N4)
  D-glucose 6-phosphate + NADP(+) = 6-phospho-D-glucono-1,5-lactone + NADPH + H(+) [RHEA:15841]
Step 2 of 3: 6-phosphogluconolactonase (EC 3.1.1.31). Genes: pgl (A0A8B6X6D3)
  6-phospho-D-glucono-1,5-lactone + H2O = 6-phospho-D-gluconate + H(+) [RHEA:12556]
